Organism: Rhizorhabdus histidinilytica. Proteins placed by automatic annotation (unreviewed entries).

Member: glucuronate isomerase (EC 5.3.1.12). Genes: uxaC (SAMN06295920_107278, A0A1T5EVQ6)
  D-glucuronate = D-fructuronate [RHEA:13049]
  aldehydo-D-galacturonate = keto-D-tagaturonate [RHEA:27702]
Member: mannonate dehydratase (EC 4.2.1.8). Genes: SAMN06295920_107276 (A0A1T5EWD3), SAMN06295920_11335 (A0A1T5GA85)
  D-mannonate = 2-dehydro-3-deoxy-D-gluconate + H2O [RHEA:20097]

Pathway: pentose and glucuronate interconversion (carbohydrate metabolism) in Rhizorhabdus histidinilytica.
